Cell division > cytokinesis > cell-plate formation > phragmoplastin (DRP1)
Zea mays, MapMan bin assignment (MapMan store resource 537)

Identifier: 13.4.2.6
Parent bin: Cell division > cytokinesis > cell-plate formation

Genes assigned to this bin (6):
- LOC103637681 (dynamin-related protein 1E)
- LOC100285412 (dynamin-related protein 1A)
- LOC100285153 (dynamin-related protein 1C)
- LOC100280709 (dynamin-related protein 1C)
- LOC103635310 (dynamin-related protein 5A)
- LOC100382468 (Dynamin-related protein 1E)
